D-alanine biosynthesis in Anaerostipes rhamnosivorans

Class: Amino-acid biosynthesis. Proteins placed by automatic annotation (unreviewed entries).

Sub-pathway: D-alanine from L-alanine
Step 1 of 1: alanine racemase (EC 5.1.1.1). Genes: AR1Y2_2022 (A0A4P8IDK8)
  L-alanine = D-alanine [RHEA:20249]
